Protein glycosylation in Mogibacterium kristiansenii

Class: Protein modification. Proteins placed by automatic annotation (unreviewed entries).

Other members. Genes: FYJ65_07505 (A0A6N7XMI3)
